A KEGG organism pathway
Organism: Candidatus Nanopelagicus hibericus (Prokaryotes > Bacteria > Actinomycetota > Nanopelagicus)
The steps and any description are KEGG's general ones. This genome's genes are matched to them by orthology.
Only part of this genome's gene assignments is listed here.

## Reaction sequence 1
Step 1: 3-Phospho-D-glycerate <=> 3-Phosphonooxypyruvate. 3-Phospho-D-glycerate + NAD+ <=> 3-Phosphonooxypyruvate + NADH + H+ (R01513, EC 1.1.1.95). Catalysed by D-3-phosphoglycerate dehydrogenase / 2-oxoglutarate reductase: B1s21160_04425.
Step 2: 3-Phosphonooxypyruvate <=> O-Phospho-L-serine. O-Phospho-L-serine + 2-Oxoglutarate <=> 3-Phosphonooxypyruvate + L-Glutamate (R04173, EC 2.6.1.52). Catalysed by phosphoserine aminotransferase: B1s21160_05480.
Step 3: O-Phospho-L-serine => L-Serine. O-Phospho-L-serine + H2O <=> L-Serine + Orthophosphate (R00582, EC 3.1.3.3). Catalysed by phosphoserine phosphatase: B1s21160_03080.

## Reaction sequence 2
Step 1: Glycine + Lipoylprotein <=> [Protein]-S8-aminomethyldihydrolipoyllysine + CO2 (R03425, EC 1.4.4.2). Catalysed by glycine cleavage system P protein (glycine dehydrogenase): B1s21160_03230.
Step 2: [Protein]-S8-aminomethyldihydrolipoyllysine + Tetrahydrofolate <=> Dihydrolipoylprotein + 5,10-Methylenetetrahydrofolate + Ammonia (R04125, EC 2.1.2.10). Catalysed by glycine cleavage system T protein (aminomethyltransferase): B1s21160_02595.
Step 3: Dihydrolipoylprotein => Lipoylprotein. Dihydrolipoylprotein + NAD+ <=> Lipoylprotein + NADH + H+ (R03815, EC 1.8.1.4). Catalysed by dihydrolipoyl dehydrogenase: B1s21160_02585.
Step 4: From the substrate of step 2: Glycine + Tetrahydrofolate => Ammonia + 5,10-Methylenetetrahydrofolate. Glycine + Tetrahydrofolate + NAD+ <=> 5,10-Methylenetetrahydrofolate + Ammonia + CO2 + NADH + H+ (R01221, EC 1.4.1.27). Catalysed by glycine cleavage system P protein (glycine dehydrogenase): B1s21160_03230; dihydrolipoyl dehydrogenase: B1s21160_02585; glycine cleavage system T protein (aminomethyltransferase): B1s21160_02595; glycine cleavage system H protein: B1s21160_03255.

## Further reactions
- O-Phospho-L-homoserine => L-Threonine. O-Phospho-L-homoserine + H2O <=> L-Threonine + Orthophosphate (R01466, EC 4.2.3.1). Catalysed by threonine synthase: B1s21160_04925.
- Glycine <=> L-Serine. 5,10-Methylenetetrahydrofolate + Glycine + H2O <=> Tetrahydrofolate + L-Serine (R00945, EC 2.1.2.1). Catalysed by glycine hydroxymethyltransferase: B1s21160_04890.
- 2-Phospho-D-glycerate <=> 3-Phospho-D-glycerate (R01518, EC 5.4.2.11). Catalysed by 2,3-bisphosphoglycerate-dependent phosphoglycerate mutase: B1s21160_05595.

The pathway described above: Glycine, serine and threonine metabolism - Candidatus Nanopelagicus hibericus
KEGG pathway nhi00260
Class: Metabolism > Amino acid metabolism

Serine is derived from 3-phospho-D-glycerate, an intermediate of glycolysis, and glycine is derived from serine. Threonine is an essential amino acid, which animals cannot synthesize. In bacteria and plants, threonine is derived from aspartate.

## Modules complete in this genome
- Serine biosynthesis, glycerate-3P => serine (M00020)
- Glycine cleavage system (M00621)
